A KEGG organism pathway
Organism: Gordonia hongkongensis (Prokaryotes > Bacteria > Actinomycetota > Gordonia)
Projected from a reference pathway through KEGG orthologs, so not all of it need apply to this organism.

## Reactions
* 2-Oxo-3-hydroxy-4-phosphobutanoate <=> O-Phospho-4-hydroxy-L-threonine. O-Phospho-4-hydroxy-L-threonine + 2-Oxoglutarate <=> 2-Oxo-3-hydroxy-4-phosphobutanoate + L-Glutamate (R05085, EC 2.6.1.52). Catalysed by phosphoserine aminotransferase: serC (MVF96_06280).
* Pyridoxine phosphate => Pyridoxal phosphate. Pyridoxine phosphate + Oxygen <=> Hydrogen peroxide + Pyridoxal phosphate (R00278, EC 1.4.3.5). Catalysed by pyridoxamine 5'-phosphate oxidase: pdxH (MVF96_06295), MVF96_20240.
* D-Ribose 5-phosphate + D-Glyceraldehyde 3-phosphate + L-Glutamine => Pyridoxal phosphate. D-Ribose 5-phosphate + D-Glyceraldehyde 3-phosphate + L-Glutamine <=> Pyridoxal phosphate + L-Glutamate + 3 H2O + Orthophosphate (R10089, EC 4.3.3.6). Catalysed by pyridoxal 5'-phosphate synthase pdxS subunit: pdxS (MVF96_11215); pyridoxal 5'-phosphate synthase pdxT subunit: pdxT (MVF96_11240).
* O-Phospho-4-hydroxy-L-threonine => 4-Hydroxy-L-threonine. O-Phospho-4-hydroxy-L-threonine + H2O <=> 4-Hydroxy-L-threonine + Orthophosphate (R05086, EC 4.2.3.1). Catalysed by threonine synthase: thrC (MVF96_01030), thrC (MVF96_09340).
* Pyridoxal => Pyridoxal phosphate. ATP + Pyridoxal <=> ADP + Pyridoxal phosphate (R00174, EC 2.7.1.35). Catalysed by pyridoxine kinase: MVF96_12660.
* Pyridoxine <=> Pyridoxal. Pyridoxine + Oxygen <=> Pyridoxal + Hydrogen peroxide (R01711, EC 1.4.3.5). Catalysed by pyridoxamine 5'-phosphate oxidase: pdxH, MVF96_20240.
* Pyridoxine => Pyridoxine phosphate. ATP + Pyridoxine <=> ADP + Pyridoxine phosphate (R01909, EC 2.7.1.35). Catalysed by pyridoxine kinase: MVF96_12660.
* Pyridoxamine phosphate => Pyridoxal phosphate. Pyridoxamine phosphate + H2O + Oxygen <=> Pyridoxal phosphate + Ammonia + Hydrogen peroxide (R00277, EC 1.4.3.5). Catalysed by pyridoxamine 5'-phosphate oxidase: pdxH, MVF96_20240.
* Pyridoxamine <=> Pyridoxal. Pyridoxamine + H2O + Oxygen <=> Pyridoxal + Ammonia + Hydrogen peroxide (R01710, EC 1.4.3.5). Catalysed by pyridoxamine 5'-phosphate oxidase: pdxH, MVF96_20240.
* Pyridoxamine => Pyridoxamine phosphate. ATP + Pyridoxamine <=> ADP + Pyridoxamine phosphate (R02493, EC 2.7.1.35). Catalysed by pyridoxine kinase: MVF96_12660.

The pathway described above: Vitamin B6 metabolism - Gordonia hongkongensis
KEGG pathway ghn00750
Class: Metabolism > Metabolism of cofactors and vitamins

## Modules complete in this genome
* Pyridoxal phosphate biosynthesis, R5P + glyceraldehyde-3P + glutamine => pyridoxal-P (M00916)
